L-proline biosynthesis in Aureliella helgolandensis

Class: Amino-acid biosynthesis. Proteins placed by automatic annotation (unreviewed entries).

Sub-pathway: L-glutamate 5-semialdehyde from L-glutamate
Step 1 of 2: glutamate 5-kinase (EC 2.7.2.11). Genes: proB (Q31a_11050, A0A518G2J7)
  L-glutamate + ATP = L-glutamyl 5-phosphate + ADP [RHEA:14877]
Step 2 of 2: glutamate-5-semialdehyde dehydrogenase (EC 1.2.1.41). Genes: proA (Q31a_13480, A0A518G375)
  L-glutamate 5-semialdehyde + phosphate + NADP(+) = L-glutamyl 5-phosphate + NADPH + H(+) [RHEA:19541]

Sub-pathway: L-proline from L-glutamate 5-semialdehyde
Step 1 of 1: pyrroline-5-carboxylate reductase (EC 1.5.1.2). Genes: proC (Q31a_31830, A0A518G8E7)
  L-proline + NAD(+) = (S)-1-pyrroline-5-carboxylate + NADH + 2 H(+) [RHEA:14105]
  L-proline + NADP(+) = (S)-1-pyrroline-5-carboxylate + NADPH + 2 H(+) [RHEA:14109]
